Clusters of the STRING functional association network
Organism: Capsella rubella
Each line gives the genes, then the name.

R0F7L4_9BRAS, R0FBL1_9BRAS, R0GKP9_9BRAS, R0HU85_9BRAS, R0IKK3_9BRAS -> Mixed, incl. Putative RNA methylase family UPF0020, and Histidine phosphatase superfamily (branch 1)
R0FVU7_9BRAS, R0G1W2_9BRAS, R0G1X4_9BRAS, R0GWW4_9BRAS, R0HCF7_9BRAS, R0HCX8_9BRAS, R0HEB3_9BRAS, R0HV30_9BRAS, R0HYT8_9BRAS, R0I2P5_9BRAS, R0ICK0_9BRAS, R0ICL9_9BRAS -> Serine carboxypeptidase
R0FVU7_9BRAS, R0G1W2_9BRAS, R0G1X4_9BRAS, R0HCX8_9BRAS, R0HEB3_9BRAS -> Serine carboxypeptidases, histidine active site, and Serine carboxypeptidase
R0GWW4_9BRAS, R0HV30_9BRAS, R0HYT8_9BRAS, R0I2P5_9BRAS, R0ICK0_9BRAS, R0ICL9_9BRAS -> Serine carboxypeptidase
R0EVF2_9BRAS, R0F0E8_9BRAS, R0F4M6_9BRAS, R0F8I4_9BRAS, R0FGV6_9BRAS, R0FIX9_9BRAS, R0FK41_9BRAS, R0FQ84_9BRAS, R0FX42_9BRAS, R0FX44_9BRAS, R0FXM6_9BRAS, R0FZI6_9BRAS, R0G1C8_9BRAS, R0G3U9_9BRAS, R0GAW5_9BRAS, R0GBJ5_9BRAS, R0GFB4_9BRAS, R0GHP8_9BRAS, R0GIB4_9BRAS, R0GLF0_9BRAS, R0GM64_9BRAS, R0GPV6_9BRAS, R0GRS4_9BRAS, R0GSN3_9BRAS, R0GVD5_9BRAS, R0H0J8_9BRAS, R0H3D7_9BRAS, R0H819_9BRAS, R0H826_9BRAS, R0H8M1_9BRAS, R0H9K0_9BRAS, R0H9N7_9BRAS, R0HAK1_9BRAS, R0HAQ7_9BRAS, R0HB69_9BRAS, R0HD74_9BRAS, R0HEC5_9BRAS, R0HF52_9BRAS, R0HGH8_9BRAS, R0HTW1_9BRAS, R0HZN2_9BRAS, R0HZR2_9BRAS, R0I7C7_9BRAS, R0I847_9BRAS, R0IAE3_9BRAS, R0IB60_9BRAS, R0IBC2_9BRAS, R0ICU9_9BRAS, R0ICY5_9BRAS, R0IDC8_9BRAS, R0IDZ9_9BRAS, R0IIW6_9BRAS -> Mixed, incl. Aldo/keto reductase family, and Oxidoreductase, N-terminal domain
R0EVF2_9BRAS, R0F0E8_9BRAS, R0FGV6_9BRAS, R0FQ84_9BRAS, R0FX42_9BRAS, R0FX44_9BRAS, R0FXM6_9BRAS, R0FZI6_9BRAS, R0G1C8_9BRAS, R0G3U9_9BRAS, R0GAW5_9BRAS, R0GFB4_9BRAS, R0GIB4_9BRAS, R0GM64_9BRAS, R0GRS4_9BRAS, R0GVD5_9BRAS, R0H9N7_9BRAS, R0HB69_9BRAS, R0HD74_9BRAS, R0HEC5_9BRAS, R0HTW1_9BRAS, R0HZR2_9BRAS, R0I7C7_9BRAS, R0IAE3_9BRAS, R0IB60_9BRAS, R0IBC2_9BRAS, R0ICU9_9BRAS, R0ICY5_9BRAS, R0IDC8_9BRAS, R0IDZ9_9BRAS, R0IIW6_9BRAS -> Mixed, incl. Aldo/keto reductase family, and Haem-binding uptake, Tiki superfamily, ChaN
R0F0E8_9BRAS, R0FGV6_9BRAS, R0FQ84_9BRAS, R0FX42_9BRAS, R0FX44_9BRAS, R0FXM6_9BRAS, R0G1C8_9BRAS, R0G3U9_9BRAS, R0GAW5_9BRAS, R0GFB4_9BRAS, R0GIB4_9BRAS, R0GVD5_9BRAS, R0H9N7_9BRAS, R0HB69_9BRAS, R0HD74_9BRAS, R0HEC5_9BRAS, R0HTW1_9BRAS, R0I7C7_9BRAS, R0IAE3_9BRAS, R0IB60_9BRAS, R0IBC2_9BRAS, R0ICU9_9BRAS, R0ICY5_9BRAS, R0IDC8_9BRAS, R0IDZ9_9BRAS, R0IIW6_9BRAS -> Mixed, incl. Aldo/keto reductase family, and Haem-binding uptake, Tiki superfamily, ChaN
R0F0E8_9BRAS, R0FQ84_9BRAS, R0FX42_9BRAS, R0FX44_9BRAS, R0FXM6_9BRAS, R0G1C8_9BRAS, R0G3U9_9BRAS, R0GFB4_9BRAS, R0GIB4_9BRAS, R0GVD5_9BRAS, R0H9N7_9BRAS, R0HB69_9BRAS, R0HD74_9BRAS, R0HEC5_9BRAS, R0HTW1_9BRAS, R0I7C7_9BRAS, R0IB60_9BRAS, R0IBC2_9BRAS, R0ICU9_9BRAS, R0ICY5_9BRAS, R0IDC8_9BRAS -> Aldo/keto reductase family, and Haem-binding uptake, Tiki superfamily, ChaN
R0F0E8_9BRAS, R0FX44_9BRAS, R0FXM6_9BRAS, R0G3U9_9BRAS, R0GIB4_9BRAS, R0HB69_9BRAS, R0HD74_9BRAS, R0HTW1_9BRAS, R0I7C7_9BRAS, R0IBC2_9BRAS, R0ICU9_9BRAS, R0ICY5_9BRAS, R0IDC8_9BRAS -> Aldo/keto reductase family
R0F0E8_9BRAS, R0FX44_9BRAS, R0HTW1_9BRAS, R0I7C7_9BRAS, R0IBC2_9BRAS, R0ICY5_9BRAS -> Aldo/keto reductase family
R0FQ84_9BRAS, R0FX42_9BRAS, R0G1C8_9BRAS, R0GFB4_9BRAS, R0GVD5_9BRAS, R0H9N7_9BRAS -> Mixed, incl. NADP+ binding, and Quinone oxidoreductase/zeta-crystallin, conserved site
R0EVF2_9BRAS, R0FZI6_9BRAS, R0GM64_9BRAS, R0GRS4_9BRAS, R0HZR2_9BRAS -> Mixed, incl. AT1G29970-like, and Aldo-keto reductase
R0F4M6_9BRAS, R0F8I4_9BRAS, R0FIX9_9BRAS, R0FK41_9BRAS, R0GBJ5_9BRAS, R0GHP8_9BRAS, R0GLF0_9BRAS, R0GPV6_9BRAS, R0GSN3_9BRAS, R0H0J8_9BRAS, R0H819_9BRAS, R0H9K0_9BRAS, R0HAK1_9BRAS, R0HAQ7_9BRAS, R0HF52_9BRAS, R0HGH8_9BRAS, R0HZN2_9BRAS, R0I847_9BRAS -> Mixed, incl. Oxidoreductase, N-terminal domain, and Glycosyl hydrolase family 10
R0F4M6_9BRAS, R0F8I4_9BRAS, R0FIX9_9BRAS, R0FK41_9BRAS, R0GBJ5_9BRAS, R0GHP8_9BRAS, R0GLF0_9BRAS, R0GSN3_9BRAS, R0H0J8_9BRAS, R0HAK1_9BRAS, R0HF52_9BRAS, R0HZN2_9BRAS -> Mixed, incl. Oxidoreductase, N-terminal domain, and Glycosyl hydrolase family 10
R0F8I4_9BRAS, R0FK41_9BRAS, R0GHP8_9BRAS, R0GLF0_9BRAS, R0GSN3_9BRAS, R0H0J8_9BRAS -> Glycosyl hydrolase family 10, and Oxidoreductase, N-terminal domain
R0F380_9BRAS, R0FFT2_9BRAS, R0FTS6_9BRAS, R0GPM8_9BRAS, R0GVJ2_9BRAS, R0H8J0_9BRAS, R0H905_9BRAS, R0HKB9_9BRAS, R0HKF0_9BRAS, R0HLZ3_9BRAS, R0HMA4_9BRAS -> Chaperonin Cpn60, conserved site, and GroES chaperonin family
R0GPV6_9BRAS, R0H819_9BRAS, R0H9K0_9BRAS, R0HAQ7_9BRAS, R0HGH8_9BRAS, R0I847_9BRAS -> 2-alkenal reductase [NAD(P)+] activity, and Thioredoxin-like 3-1/3-2
R0EYN4_9BRAS, R0FRD7_9BRAS, R0FS14_9BRAS, R0FSG6_9BRAS, R0G7M0_9BRAS, R0GYM8_9BRAS, R0IQQ1_9BRAS, R0IRH9_9BRAS -> NADPH-dependent FMN reductase-like, and Globin
R0F380_9BRAS, R0FFT2_9BRAS, R0H8J0_9BRAS, R0H905_9BRAS, R0HKB9_9BRAS, R0HKF0_9BRAS -> Mixed, incl. Chaperonin Cpn60, conserved site, and Chaperonin ClpB
R0F0P8_9BRAS, R0GW46_9BRAS, R0HB47_9BRAS, R0HL28_9BRAS, R0I443_9BRAS -> Mixed, incl. Dienelactone hydrolase, and Annexin D, plant
R0EXB5_9BRAS, R0F5Z3_9BRAS, R0FBQ1_9BRAS, R0FFH7_9BRAS, R0FFZ3_9BRAS, R0FVY5_9BRAS, R0FXV1_9BRAS, R0G1R2_9BRAS, R0GA35_9BRAS, R0GAN7_9BRAS, R0GDK5_9BRAS, R0GEJ5_9BRAS, R0GEZ2_9BRAS, R0GFE3_9BRAS, R0GFL6_9BRAS, R0GFY2_9BRAS, R0GL30_9BRAS, R0GN09_9BRAS, R0GQ03_9BRAS, R0GRT6_9BRAS, R0GUB0_9BRAS, R0GWU2_9BRAS, R0GX12_9BRAS, R0H6A7_9BRAS, R0HNV1_9BRAS, R0HRD8_9BRAS, R0HVV1_9BRAS, R0HW56_9BRAS, R0HX43_9BRAS, R0HXR2_9BRAS, R0I858_9BRAS, R0I937_9BRAS, R0IAD3_9BRAS, R0IB37_9BRAS, R0IE93_9BRAS, R0IEK9_9BRAS, R0IKF5_9BRAS, R0IKU9_9BRAS, R0IM52_9BRAS -> Mixed, incl. Vitamin B6 metabolism, and ZNRF4 /RNF13/RNF167, PA domain
R0EXB5_9BRAS, R0F5Z3_9BRAS, R0FBQ1_9BRAS, R0FFH7_9BRAS, R0FFZ3_9BRAS, R0FVY5_9BRAS, R0FXV1_9BRAS, R0G1R2_9BRAS, R0GA35_9BRAS, R0GAN7_9BRAS, R0GEJ5_9BRAS, R0GL30_9BRAS, R0GN09_9BRAS, R0GQ03_9BRAS, R0GUB0_9BRAS, R0GWU2_9BRAS, R0H6A7_9BRAS, R0HRD8_9BRAS, R0HXR2_9BRAS, R0IB37_9BRAS, R0IE93_9BRAS, R0IEK9_9BRAS, R0IKU9_9BRAS -> Vitamin B6 metabolism, and ZNRF4 /RNF13/RNF167, PA domain
R0EXB5_9BRAS, R0F5Z3_9BRAS, R0FFZ3_9BRAS, R0FXV1_9BRAS, R0G1R2_9BRAS, R0GA35_9BRAS, R0GEJ5_9BRAS, R0GL30_9BRAS, R0GQ03_9BRAS, R0GWU2_9BRAS, R0IB37_9BRAS -> Vitamin B6 metabolic process, and Phosphatase PHOSPHO-type
R0EXB5_9BRAS, R0F5Z3_9BRAS, R0FFZ3_9BRAS, R0FXV1_9BRAS, R0GA35_9BRAS, R0GQ03_9BRAS -> Pyridoxine metabolic process
R0FBQ1_9BRAS, R0FFH7_9BRAS, R0FVY5_9BRAS, R0GAN7_9BRAS, R0GN09_9BRAS, R0GUB0_9BRAS, R0H6A7_9BRAS, R0HXR2_9BRAS, R0IE93_9BRAS, R0IEK9_9BRAS, R0IKU9_9BRAS -> Mixed, incl. ZNRF4 /RNF13/RNF167, PA domain, and Ascorbate oxidase homologue, third cupredoxin domain
R0FFH7_9BRAS, R0GAN7_9BRAS, R0GN09_9BRAS, R0GUB0_9BRAS, R0IEK9_9BRAS -> ZNRF4 /RNF13/RNF167, PA domain, and Glycogen biosynthetic process
R0GDK5_9BRAS, R0GEZ2_9BRAS, R0GFE3_9BRAS, R0GFL6_9BRAS, R0GFY2_9BRAS, R0GRT6_9BRAS, R0GX12_9BRAS, R0HNV1_9BRAS, R0HVV1_9BRAS, R0HW56_9BRAS, R0HX43_9BRAS, R0I858_9BRAS, R0I937_9BRAS, R0IAD3_9BRAS, R0IKF5_9BRAS, R0IM52_9BRAS -> Mostly uncharacterized, incl. Chalcone--flavonone isomerase, and Ion channel regulatory protein UNC-93
R0GDK5_9BRAS, R0GFE3_9BRAS, R0GFL6_9BRAS, R0GFY2_9BRAS, R0GRT6_9BRAS, R0GX12_9BRAS, R0HNV1_9BRAS, R0HX43_9BRAS, R0IKF5_9BRAS, R0IM52_9BRAS -> Mixed, incl. Chalcone--flavonone isomerase, and Ion channel regulatory protein UNC-93
R0GRT6_9BRAS, R0GX12_9BRAS, R0HNV1_9BRAS, R0IKF5_9BRAS, R0IM52_9BRAS -> Mixed, incl. Chalcone--flavonone isomerase, and Ion channel regulatory protein UNC-93
R0FEP6_9BRAS, R0FH49_9BRAS, R0FHG9_9BRAS, R0FI48_9BRAS, R0FJ08_9BRAS, R0FQ90_9BRAS, R0FQW0_9BRAS, R0FWP1_9BRAS, R0FY72_9BRAS, R0G1W0_9BRAS, R0G8R2_9BRAS, R0G936_9BRAS, R0GCK7_9BRAS, R0GD44_9BRAS, R0GFX0_9BRAS, R0GHL5_9BRAS, R0GKX9_9BRAS, R0GP93_9BRAS, R0GXK0_9BRAS, R0H0Z4_9BRAS, R0H1R4_9BRAS, R0H4U5_9BRAS, R0H8Q5_9BRAS, R0HAH7_9BRAS, R0HG85_9BRAS, R0HLT4_9BRAS, R0HM00_9BRAS, R0HP52_9BRAS, R0HRR7_9BRAS, R0HU74_9BRAS, R0HVD7_9BRAS, R0HWM1_9BRAS, R0I062_9BRAS, R0IC01_9BRAS, R0IPK0_9BRAS -> Mixed, incl. Ribulose bisphosphate carboxylase complex assembly, and BT1 family
R0FEP6_9BRAS, R0FH49_9BRAS, R0FHG9_9BRAS, R0FI48_9BRAS, R0FJ08_9BRAS, R0FQW0_9BRAS, R0FWP1_9BRAS, R0FY72_9BRAS, R0G1W0_9BRAS, R0G8R2_9BRAS, R0G936_9BRAS, R0GCK7_9BRAS, R0GD44_9BRAS, R0GHL5_9BRAS, R0GKX9_9BRAS, R0GP93_9BRAS, R0GXK0_9BRAS, R0H0Z4_9BRAS, R0H1R4_9BRAS, R0H4U5_9BRAS, R0H8Q5_9BRAS, R0HAH7_9BRAS, R0HLT4_9BRAS, R0HM00_9BRAS, R0HRR7_9BRAS, R0HU74_9BRAS, R0HWM1_9BRAS, R0IC01_9BRAS -> Mixed, incl. Ribulose bisphosphate carboxylase complex assembly, and BT1 family
R0FEP6_9BRAS, R0FH49_9BRAS, R0FI48_9BRAS, R0FJ08_9BRAS, R0FQW0_9BRAS, R0FWP1_9BRAS, R0GCK7_9BRAS, R0GD44_9BRAS, R0GHL5_9BRAS, R0GKX9_9BRAS, R0GP93_9BRAS, R0H0Z4_9BRAS, R0H1R4_9BRAS, R0H4U5_9BRAS, R0H8Q5_9BRAS, R0HU74_9BRAS, R0HWM1_9BRAS, R0IC01_9BRAS -> Mixed, incl. S-layer homology domain, and Protein CURVATURE THYLAKOID 1
R0FEP6_9BRAS, R0FH49_9BRAS, R0FI48_9BRAS, R0FQW0_9BRAS, R0FWP1_9BRAS, R0GCK7_9BRAS, R0GD44_9BRAS, R0GP93_9BRAS, R0H0Z4_9BRAS, R0H1R4_9BRAS, R0H8Q5_9BRAS, R0HU74_9BRAS, R0HWM1_9BRAS -> Mixed, incl. Protein CURVATURE THYLAKOID 1, and Protein CHAPERONE-LIKE PROTEIN OF POR1-like
R0FI48_9BRAS, R0FQW0_9BRAS, R0GD44_9BRAS, R0H0Z4_9BRAS, R0HU74_9BRAS -> Protein CHAPERONE-LIKE PROTEIN OF POR1-like, and Membrane bending
R0FY72_9BRAS, R0G1W0_9BRAS, R0GXK0_9BRAS, R0HLT4_9BRAS, R0HRR7_9BRAS -> Heat shock protein DnaJ, cysteine-rich domain superfamily, and Polysome binding
R0FQ90_9BRAS, R0GFX0_9BRAS, R0HG85_9BRAS, R0I062_9BRAS, R0IPK0_9BRAS -> Cytochrome b6f complex assembly, and Pterin 4 alpha carbinolamine dehydratase
R0FK74_9BRAS, R0FNZ6_9BRAS, R0FQ51_9BRAS, R0FU05_9BRAS, R0FYH3_9BRAS, R0FZX7_9BRAS, R0G5A5_9BRAS, R0GHR1_9BRAS, R0GSZ7_9BRAS, R0GVD1_9BRAS, R0GVS2_9BRAS, R0GXI7_9BRAS, R0H5M8_9BRAS, R0H879_9BRAS, R0H8V7_9BRAS, R0HH70_9BRAS, R0HH98_9BRAS, R0HK40_9BRAS, R0HMX0_9BRAS, R0HPD6_9BRAS, R0HR11_9BRAS, R0HV10_9BRAS, R0HV40_9BRAS, R0HXI2_9BRAS, R0I170_9BRAS, R0IBF3_9BRAS, R0IBL3_9BRAS, R0IEN7_9BRAS -> Mixed, incl. FCERI mediated MAPK activation, and Protein of unknown function DUF1517
R0FK74_9BRAS, R0FQ51_9BRAS, R0FU05_9BRAS, R0FYH3_9BRAS, R0FZX7_9BRAS, R0G5A5_9BRAS, R0GHR1_9BRAS, R0GSZ7_9BRAS, R0GVD1_9BRAS, R0GVS2_9BRAS, R0H5M8_9BRAS, R0H879_9BRAS, R0H8V7_9BRAS, R0HH70_9BRAS, R0HK40_9BRAS, R0HMX0_9BRAS, R0HPD6_9BRAS, R0HR11_9BRAS, R0HV10_9BRAS, R0HXI2_9BRAS, R0IBF3_9BRAS, R0IBL3_9BRAS, R0IEN7_9BRAS -> Mixed, incl. FCERI mediated MAPK activation, and Protein of unknown function DUF1517
R0FQ51_9BRAS, R0FYH3_9BRAS, R0FZX7_9BRAS, R0G5A5_9BRAS, R0GHR1_9BRAS, R0GSZ7_9BRAS, R0GVS2_9BRAS, R0H5M8_9BRAS, R0H879_9BRAS, R0HH70_9BRAS, R0HK40_9BRAS, R0HR11_9BRAS, R0HXI2_9BRAS, R0IBF3_9BRAS, R0IBL3_9BRAS, R0IEN7_9BRAS -> Mixed, incl. Protein of unknown function DUF1517, and TPMT family
R0FYH3_9BRAS, R0FZX7_9BRAS, R0G5A5_9BRAS, R0GHR1_9BRAS, R0GVS2_9BRAS, R0H5M8_9BRAS, R0H879_9BRAS, R0HH70_9BRAS, R0HK40_9BRAS, R0IBF3_9BRAS, R0IBL3_9BRAS -> Mixed, incl. Protein of unknown function DUF1517, and TPMT family
